abscisic acid degradation by glucosylation

Organism: Boechera stricta
Source: BstrictaCyc enzyme list, placed on PMN pathways by enzyme name (computationally predicted pathway/genome database)

Identifier: PWY-5272
Synonyms: abscisic acid inactivation; abscisic acid degradation II; ABA conjugation pathway; abscisic acid conjugation pathway
Pathway class: Abscisic Acid Degradation; Metabolite Interconversion
Linked pathways: 2-cis-abscisate -> abscisic acid biosynthesis
Expected taxonomic range: Embryophyta
Evidence in the reference record: author statement, experimental
References: PMID 15862093, 12114582

Summary (from the reference record of this pathway):
General Information: The plant hormone abscisic acid (ABA) is involved in the regulation of several crucial physiological and developmental processes in plants, as well as in the adaptative responses to environmental stresses. The regulation of these processes hinges on the size of the bioactive ABA pool. This pool is thought to be maintained through a finely tuned equilibrium between ABA biosynthesis and catabolism. Among the ABA catabolic pathways, the 8'-hydroxylation pathway leading to the formation of phaseic acid (PA) appears to be the major regulation point. Another important ABA catabolic route operates through the conjugation of ABA (or its hydroxylated derivatives such as PA) with glucose. One of the most widespread conjugates is β-D-glucopyranosyl abscisate (ABA-GE) [PMID 16662451]. ABA conjugates are thought to be physiologically inactive and to accumulate in vacuoles as the plant matures [PMID 16664479]. Recently, however, ABA-GE was postulated to be involved in the long-distance transport of ABA through the vascular system [PMID 11741037]. About this pathway: The glucosylation of ABA to form ABA-GE has been shown to be catalyzed by a number of glucosyltransferases from Adzuki bean and Arabidopsis thaliana [PMID 12114582]. These enzymes require UDP-glucose as substrate for the reaction. They tend to be able to use a variety of substrates such as indole-3-acetate or trans-cinnamate. The existence of a β-glucosidase able to catalyze the release of ABA from ABA-GE has been reported in crude extracts of barley leaves, more specifically in the intercellular washing fluid [PMID 10948220].

Reactions in order:
1. UDP-α-D-glucose + 2-cis-abscisate => β-D-glucopyranosyl abscisate + UDP (EC 2.4.1.263; RXN-8155)
   enzyme: abscisic acid glucosyltransferase, encoded by Bostr.19424s0466, Bostr.7867s1265, Bostr.19424s0470, Bostr.0597s0188, Bostr.11387s0001, Bostr.25219s0416, Bostr.19424s0467
   follows step 2
2. β-D-glucopyranosyl abscisate + H2O => 2-cis-abscisate + D-glucopyranose + H+ (EC 3.2.1.175; RXN-11469)
   no enzyme is linked to this step in the database

Genes (7): Bostr.19424s0466, Bostr.7867s1265, Bostr.19424s0470, Bostr.0597s0188, Bostr.11387s0001, Bostr.25219s0416, Bostr.19424s0467
